Organism: Mus musculus (translated from human by orthology)

Regulation collected from pathway and interaction resources:
1. Ar (Androgen receptor) regulates transcription of [this gene product] [HTRIdb; PMID 20610535]
2. E2f4 (Transcription factor E2F4) regulates transcription of [this gene product] [HTRIdb; PMID 17531812]
3. Binding partners, no direction known: [this gene product] [HINT, HPRD; PMID 11473582, 25653165, 32591534]

Target: Dnttip1
Identifier: Q99LB0
Protein name: Deoxynucleotidyltransferase terminal-interacting protein 1